Regulon: Cagra.0993s0063 targets
Species: Capsella grandiflora
Database: PlantRegMap
Method: promoter scan with the factor's binding motif, no further support

Genes with the motif in their promoter (529):
Cagra.0004s0016, Cagra.0005s0007, Cagra.0005s0008, Cagra.0005s0010, Cagra.0005s0011, Cagra.0007s0067, Cagra.0007s0084, Cagra.0027s0011, Cagra.0050s0006, Cagra.0050s0017, Cagra.0050s0044, Cagra.0050s0069, Cagra.0050s0096, Cagra.0050s0097, Cagra.0050s0114, Cagra.0050s0137, Cagra.0062s0028, Cagra.0062s0035, Cagra.0076s0003, Cagra.0084s0004, Cagra.0084s0005, Cagra.0084s0045, Cagra.0084s0046, Cagra.0086s0015, Cagra.0086s0064,
Cagra.0096s0022, Cagra.0096s0046, Cagra.0114s0002, Cagra.0114s0078, Cagra.0133s0004, Cagra.0133s0091, Cagra.0133s0112, Cagra.0134s0010, Cagra.0139s0003, Cagra.0147s0034, Cagra.0147s0037, Cagra.0147s0059, Cagra.0147s0062, Cagra.0147s0073, Cagra.0154s0030, Cagra.0179s0004, Cagra.0179s0023, Cagra.0202s0004, Cagra.0202s0050, Cagra.0202s0058, Cagra.0202s0059, Cagra.0216s0012, Cagra.0216s0029, Cagra.0216s0043, Cagra.0216s0044,
Cagra.0228s0066, Cagra.0248s0048, Cagra.0248s0059, Cagra.0248s0072, Cagra.0248s0073, Cagra.0248s0128, Cagra.0255s0035, Cagra.0277s0008, Cagra.0277s0009, Cagra.0301s0019, Cagra.0301s0028, Cagra.0301s0059, Cagra.0301s0060, Cagra.0338s0011, Cagra.0342s0019, Cagra.0342s0022, Cagra.0380s0044, Cagra.0380s0051, Cagra.0380s0064, Cagra.0380s0065, Cagra.0381s0001, Cagra.0404s0003, Cagra.0404s0004, Cagra.0418s0020, Cagra.0427s0010,
Cagra.0434s0014, Cagra.0434s0017, Cagra.0444s0003, Cagra.0445s0004, Cagra.0445s0005, Cagra.0445s0006, Cagra.0447s0005, Cagra.0448s0013, Cagra.0448s0045, Cagra.0450s0018, Cagra.0483s0031, Cagra.0495s0044, Cagra.0531s0002, Cagra.0531s0003, Cagra.0531s0004, Cagra.0534s0047, Cagra.0537s0013, Cagra.0542s0003, Cagra.0551s0001, Cagra.0551s0015, Cagra.0551s0017, Cagra.0551s0033, Cagra.0551s0046, Cagra.0562s0035, Cagra.0568s0002,
Cagra.0568s0024, Cagra.0568s0095, Cagra.0568s0112, Cagra.0568s0123, Cagra.0568s0125, Cagra.0568s0200, Cagra.0568s0201, Cagra.0568s0221, Cagra.0578s0021, Cagra.0578s0022, Cagra.0594s0006, Cagra.0596s0004, Cagra.0605s0059, Cagra.0605s0087, Cagra.0609s0001, Cagra.0628s0005, Cagra.0629s0014, Cagra.0645s0018, Cagra.0650s0002, Cagra.0664s0012, Cagra.0664s0032, Cagra.0664s0036, Cagra.0664s0072, Cagra.0666s0039, Cagra.0684s0044,
Cagra.0686s0001, Cagra.0686s0015, Cagra.0686s0065, Cagra.0690s0057, Cagra.0698s0023, Cagra.0712s0007, Cagra.0716s0032, Cagra.0716s0062, Cagra.0716s0067, Cagra.0716s0068, Cagra.0736s0011, Cagra.0769s0022, Cagra.0787s0002, Cagra.0799s0032, Cagra.0802s0005, Cagra.0802s0012, Cagra.0808s0017, Cagra.0812s0024, Cagra.0824s0044, Cagra.0824s0045, Cagra.0824s0055, Cagra.0846s0004, Cagra.0860s0023, Cagra.0860s0024, Cagra.0878s0011,
Cagra.0887s0010, Cagra.0891s0029, Cagra.0891s0052, Cagra.0891s0066, Cagra.0891s0077, Cagra.0891s0083, Cagra.0897s0061, Cagra.0897s0074, Cagra.0897s0075, Cagra.0906s0013, Cagra.0906s0020, Cagra.0909s0010, Cagra.0909s0011, Cagra.0914s0004, Cagra.0917s0002, Cagra.0917s0015, Cagra.0917s0043, Cagra.0917s0075, Cagra.0917s0078, Cagra.0925s0016, Cagra.0925s0064, Cagra.0926s0024, Cagra.0926s0045, Cagra.0926s0055, Cagra.0926s0056,
Cagra.0926s0065, Cagra.0926s0087, Cagra.0993s0073, Cagra.1004s0003, Cagra.1008s0004, Cagra.10221s0010, Cagra.1033s0008, Cagra.1033s0010, Cagra.1036s0012, Cagra.1036s0037, Cagra.10399s0002, Cagra.10421s0007, Cagra.10427s0021, Cagra.10427s0022, Cagra.1043s0012, Cagra.1043s0013, Cagra.1043s0027, Cagra.1043s0028, Cagra.1043s0036, Cagra.10514s0001, Cagra.10514s0002, Cagra.1062s0006, Cagra.1062s0009, Cagra.1062s0027, Cagra.1062s0028,
Cagra.10726s0012, Cagra.1085s0020, Cagra.1085s0024, Cagra.1085s0025, Cagra.1085s0052, Cagra.11000s0001, Cagra.1111s0012, Cagra.1125s0011, Cagra.1138s0001, Cagra.11446s0001, Cagra.1150s0022, Cagra.1150s0027, Cagra.1150s0032, Cagra.11546s0008, Cagra.1154s0001, Cagra.1157s0006, Cagra.1164s0002, Cagra.1183s0003, Cagra.1189s0012, Cagra.1189s0060, Cagra.1194s0002, Cagra.1194s0003, Cagra.1194s0023, Cagra.12003s0002, Cagra.1211s0003,
Cagra.12206s0004, Cagra.1225s0048, Cagra.1225s0122, Cagra.1226s0093, Cagra.1232s0018, Cagra.1246s0002, Cagra.1264s0009, Cagra.1268s0030, Cagra.12832s0001, Cagra.1317s0007, Cagra.1317s0076, Cagra.13191s0002, Cagra.1336s0023, Cagra.13424s0007, Cagra.13611s0002, Cagra.13611s0003, Cagra.1365s0075, Cagra.1372s0026, Cagra.1383s0027, Cagra.1383s0030, Cagra.1390s0023, Cagra.1390s0024, Cagra.1398s0013, Cagra.1398s0014, Cagra.1398s0025,
Cagra.1398s0034, Cagra.14149s0001, Cagra.14373s0003, Cagra.1443s0014, Cagra.14900s0007, Cagra.14982s0003, Cagra.15036s0008, Cagra.15036s0017, Cagra.15036s0018, Cagra.1504s0013, Cagra.1504s0020, Cagra.1504s0034, Cagra.1504s0037, Cagra.1504s0045, Cagra.1508s0013, Cagra.1508s0026, Cagra.1508s0027, Cagra.1508s0133, Cagra.1536s0004, Cagra.15406s0001, Cagra.1561s0016, Cagra.1562s0030, Cagra.1569s0007, Cagra.1569s0018, Cagra.15722s0001,
Cagra.1582s0025, Cagra.15862s0001, Cagra.1587s0001, Cagra.15959s0001, Cagra.1597s0018, Cagra.16014s0001, Cagra.1618s0004, Cagra.1618s0005, Cagra.1619s0004, Cagra.1626s0045, Cagra.1629s0072, Cagra.1632s0035, Cagra.1642s0018, Cagra.1642s0029, Cagra.1642s0050, Cagra.1642s0079, Cagra.1655s0036, Cagra.1659s0010, Cagra.1664s0004, Cagra.1671s0025, Cagra.1671s0176, Cagra.1671s0326, Cagra.1671s0397, Cagra.1671s0398, Cagra.16741s0003,
Cagra.16943s0003, Cagra.1696s0012, Cagra.1696s0034, Cagra.1696s0042, Cagra.1696s0043, Cagra.1725s0018, Cagra.1725s0019, Cagra.1725s0045, Cagra.1725s0076, Cagra.1725s0094, Cagra.1725s0128, Cagra.1725s0129, Cagra.1734s0001, Cagra.1744s0005, Cagra.1750s0004, Cagra.17947s0001, Cagra.1797s0001, Cagra.18069s0001, Cagra.1822s0001, Cagra.1822s0058, Cagra.18315s0009, Cagra.1838s0046, Cagra.18423s0001, Cagra.1884s0014, Cagra.1891s0017,
Cagra.1914s0014, Cagra.1914s0037, Cagra.1917s0014, Cagra.1952s0008, Cagra.1953s0003, Cagra.1968s0011, Cagra.1968s0147, Cagra.1995s0001, Cagra.2007s0036, Cagra.2021s0006, Cagra.20893s0004, Cagra.2097s0024, Cagra.2098s0070, Cagra.2098s0071, Cagra.21085s0001, Cagra.2108s0006, Cagra.2108s0007, Cagra.2117s0041, Cagra.21528s0001, Cagra.21579s0001, Cagra.21749s0001, Cagra.2179s0057, Cagra.2181s0009, Cagra.2197s0014, Cagra.2238s0012,
Cagra.2238s0034, Cagra.2238s0035, Cagra.2238s0042, Cagra.2238s0055, Cagra.2238s0071, Cagra.2240s0019, Cagra.2240s0054, Cagra.2248s0025, Cagra.2248s0026, Cagra.22718s0003, Cagra.22721s0001, Cagra.2281s0021, Cagra.2306s0037, Cagra.2314s0004, Cagra.2327s0001, Cagra.2351s0001, Cagra.2374s0057, Cagra.24049s0008, Cagra.2418s0029, Cagra.2420s0016, Cagra.2438s0009, Cagra.2438s0010, Cagra.24488s0002, Cagra.2471s0030, Cagra.2481s0011,
Cagra.25009s0002, Cagra.2515s0022, Cagra.2515s0069, Cagra.2515s0070, Cagra.25274s0001, Cagra.2552s0012, Cagra.2552s0018, Cagra.2564s0031, Cagra.2566s0010, Cagra.25917s0014, Cagra.25917s0016, Cagra.2615s0001, Cagra.2641s0005, Cagra.2767s0011, Cagra.2826s0005, Cagra.2848s0048, Cagra.2849s0009, Cagra.2849s0010, Cagra.28753s0001, Cagra.2882s0004, Cagra.29035s0001, Cagra.2925s0010, Cagra.2935s0005, Cagra.2961s0005, Cagra.2961s0006,
Cagra.2961s0045, Cagra.29644s0001, Cagra.2991s0013, Cagra.2991s0014, Cagra.2991s0053, Cagra.30114s0001, Cagra.30350s0001, Cagra.3126s0004, Cagra.3126s0017, Cagra.3134s0003, Cagra.3166s0037, Cagra.3166s0067, Cagra.3181s0011, Cagra.3356s0020, Cagra.3356s0067, Cagra.3356s0068, Cagra.3356s0079, Cagra.3364s0016, Cagra.3434s0007, Cagra.3467s0003, Cagra.3501s0007, Cagra.3501s0044, Cagra.3501s0087, Cagra.3501s0088, Cagra.3501s0090,
Cagra.3501s0092, Cagra.3501s0134, Cagra.3501s0139, Cagra.3501s0158, Cagra.3514s0010, Cagra.3517s0003, Cagra.3517s0038, Cagra.3527s0015, Cagra.3527s0032, Cagra.3528s0013, Cagra.3576s0001, Cagra.3651s0002, Cagra.3675s0011, Cagra.3706s0004, Cagra.3706s0013, Cagra.3706s0062, Cagra.3745s0015, Cagra.3745s0016, Cagra.3784s0001, Cagra.3807s0045, Cagra.3834s0003, Cagra.3834s0004, Cagra.3957s0013, Cagra.3960s0005, Cagra.4003s0029,
Cagra.4006s0003, Cagra.4006s0010, Cagra.4006s0015, Cagra.4006s0019, Cagra.4006s0039, Cagra.4031s0038, Cagra.4082s0022, Cagra.4091s0016, Cagra.4138s0013, Cagra.4138s0038, Cagra.4190s0011, Cagra.4205s0012, Cagra.4222s0008, Cagra.4273s0009, Cagra.4290s0004, Cagra.4326s0006, Cagra.4326s0007, Cagra.4395s0071, Cagra.4395s0101, Cagra.4395s0121, Cagra.4395s0145, Cagra.4395s0173, Cagra.4399s0014, Cagra.4399s0023, Cagra.4553s0001,
Cagra.4553s0014, Cagra.4553s0015, Cagra.4553s0024, Cagra.4553s0025, Cagra.4622s0012, Cagra.4694s0004, Cagra.4694s0005, Cagra.4739s0004, Cagra.4923s0006, Cagra.4923s0007, Cagra.5120s0019, Cagra.5249s0001, Cagra.5249s0009, Cagra.5249s0010, Cagra.5341s0005, Cagra.5408s0001, Cagra.5414s0026, Cagra.5414s0038, Cagra.5447s0008, Cagra.5557s0006, Cagra.5742s0011, Cagra.5742s0016, Cagra.6008s0003, Cagra.6066s0001, Cagra.6133s0011,
Cagra.6152s0006, Cagra.6254s0032, Cagra.6622s0014, Cagra.6651s0001, Cagra.6757s0006, Cagra.6767s0002, Cagra.6845s0026, Cagra.6942s0019, Cagra.7245s0001, Cagra.7352s0008, Cagra.7354s0011, Cagra.7354s0012, Cagra.7393s0001, Cagra.7393s0005, Cagra.7750s0002, Cagra.7786s0006, Cagra.7974s0012, Cagra.8641s0002, Cagra.8649s0003, Cagra.8839s0002, Cagra.9017s0002, Cagra.9217s0002, Cagra.9245s0001, Cagra.9380s0001, Cagra.9536s0013,
Cagra.9536s0024, Cagra.9536s0025, Cagra.9553s0009, Cagra.9954s0002
